MapMan bin: RNA processing > organelle machinery > RNA modification > C-to-U RNA editing > PPR-type RNA editing factor activities > RNA editing factor (LPA66)
Species: Punica granatum
Database: MapMan bin assignment (PLAZA 5.0)
Identifier: 16.11.3.3.4.53
Parent bin: RNA processing > organelle machinery > RNA modification > C-to-U RNA editing > PPR-type RNA editing factor activities

Genes assigned to this bin (1):
- PGR083G0223
